Pyrimidine salvage in Zoogloeaceae bacteirum Par-f-2

Genome GCA_003054515.1 (Betaproteobacteria); 5 of 11 orthologous groups present.

- SsnA, Cytosine deaminase (COG0402; EC 3.5.4.1): C3497_05870 (AVZ80684.1, 439 aa), C3497_09590 (AVZ80748.1, 439 aa)
  cytosine + H2O + H(+) = uracil + NH4(+)
- Upp, Uracil phosphoribosyltransferase (COG0035; EC 2.4.2.9): C3497_13915 (AVZ80397.1, 210 aa)
  UMP + diphosphate = 5-phospho-alpha-D-ribose 1-diphosphate + uracil
- PyrR, Uracil phosphoribosyltransferase (COG2065; EC 2.4.2.9): C3497_02190 (AVZ78408.1, 166 aa)
  UMP + diphosphate = 5-phospho-alpha-D-ribose 1-diphosphate + uracil
- NrdB, Ribonucleotide reductase beta subunit (COG0208; EC 1.17.4.1): C3497_08080 (AVZ79398.1, 373 aa)
  a 2'-deoxyribonucleoside 5'-diphosphate + [thioredoxin]-disulfide + H2O = a ribonucleoside 5'-diphosphate + [thioredoxin]-dithiol
- NrdA, Ribonucleotide reductase alpha subunit (COG0209; EC 1.17.4.1): C3497_04475 (AVZ78788.1, 954 aa), C3497_08085 (AVZ79399.1, 939 aa)
  a 2'-deoxyribonucleoside 5'-diphosphate + [thioredoxin]-disulfide + H2O = a ribonucleoside 5'-diphosphate + [thioredoxin]-dithiol
Not found in this genome: Cdd (COG0295), Udk (COG0572), DeoA (COG0213), Tdk (COG1435), Udp (COG2820), URH1 (COG1957)
